A KEGG organism pathway
Organism: Anthonomus grandis grandis (boll weevil) (Eukaryotes > Animals > Insects > Coleoptera)
The steps and any description are KEGG's general ones. This genome's genes are matched to them by orthology.
Only part of this genome's gene assignments is listed here.

Reaction sequence 1:
1. Pyruvate + Thiamin diphosphate => 2-(alpha-Hydroxyethyl)thiamine diphosphate. Pyruvate + Thiamin diphosphate <=> 2-(alpha-Hydroxyethyl)thiamine diphosphate + CO2 (R00014, EC 1.2.4.1). Catalysed by pyruvate dehydrogenase E1 component subunit alpha: 126735505, 126747517, 126747519; pyruvate dehydrogenase E1 component subunit beta: Pdhb (126737584).
2. 2-(alpha-Hydroxyethyl)thiamine diphosphate + Enzyme N6-(lipoyl)lysine <=> [Dihydrolipoyllysine-residue acetyltransferase] S-acetyldihydrolipoyllysine + Thiamin diphosphate (R03270, EC 1.2.4.1). Catalysed by pyruvate dehydrogenase E1 component subunit alpha: 126735505, 126747517, 126747519; pyruvate dehydrogenase E1 component subunit beta: Pdhb.
3. [Dihydrolipoyllysine-residue acetyltransferase] S-acetyldihydrolipoyllysine <=> Acetyl-CoA + Enzyme N6-(dihydrolipoyl)lysine. Acetyl-CoA + Enzyme N6-(dihydrolipoyl)lysine <=> CoA + [Dihydrolipoyllysine-residue acetyltransferase] S-acetyldihydrolipoyllysine (R02569, EC 2.3.1.12). Catalysed by pyruvate dehydrogenase E2 component (dihydrolipoyllysine-residue acetyltransferase): muc (126738063).
Alternative to steps 1-3: Pyruvate => Acetyl-CoA. Pyruvate + CoA + NAD+ <=> Acetyl-CoA + CO2 + NADH + H+ (R00209, EC 1.2.1.104). Catalysed by pyruvate dehydrogenase E1 component subunit alpha: 126735505, 126747517, 126747519; pyruvate dehydrogenase E1 component subunit beta: Pdhb; dihydrolipoyl dehydrogenase: 126736058; pyruvate dehydrogenase E2 component (dihydrolipoyllysine-residue acetyltransferase): muc.
4. Enzyme N6-(dihydrolipoyl)lysine <=> Enzyme N6-(lipoyl)lysine. Enzyme N6-(dihydrolipoyl)lysine + NAD+ <=> Enzyme N6-(lipoyl)lysine + NADH + H+ (R07618, EC 1.8.1.4). Catalysed by dihydrolipoyl dehydrogenase: 126736058.

Further reactions:
(S)-Malate <=> Pyruvate + CO2. (S)-Malate + NADP+ <=> Pyruvate + CO2 + NADPH + H+ (R00216, EC 1.1.1.40). Catalysed by malate dehydrogenase (oxaloacetate-decarboxylating)(NADP+): 126736095, Men-b (126744870).
Oxaloacetate <=> (S)-Malate. (S)-Malate + NAD+ <=> Oxaloacetate + NADH + H+ (R00342, EC 1.1.1.37). Catalysed by malate dehydrogenase: Mdh1 (126744501); malate dehydrogenase: 126735226, 126735714, 126742511, 126742976, Mdh2 (126745362).
Phosphoenolpyruvate => Pyruvate. ATP + Pyruvate <=> ADP + Phosphoenolpyruvate (R00200, EC 2.7.1.40). Catalysed by pyruvate kinase: 126733902, 126735602.
Acetyl phosphate => Acetate. Acetyl phosphate + H2O <=> Acetate + Orthophosphate (R00317, EC 3.6.1.7). Catalysed by acylphosphatase: 126734553, 126748734.
Acetate <=> Acetyl adenylate. ATP + Acetate <=> Diphosphate + Acetyl adenylate (R00316, EC 6.2.1.1). Catalysed by acetyl-CoA synthetase: AcCoAS (126740000).
Acetyl adenylate <=> Acetyl-CoA. Acetyl adenylate + CoA <=> AMP + Acetyl-CoA (R00236, EC 6.2.1.1). Catalysed by acetyl-CoA synthetase: AcCoAS.
Acetyl-CoA => Acetoacetyl-CoA. 2 Acetyl-CoA <=> CoA + Acetoacetyl-CoA (R00238, EC 2.3.1.9). Catalysed by acetyl-CoA C-acetyltransferase: Acat1 (126742642), Acat2 (126748844).
Pyruvate => Oxaloacetate. ATP + Pyruvate + HCO3- <=> ADP + Orthophosphate + Oxaloacetate (R00344, EC 6.4.1.1). Catalysed by pyruvate carboxylase: 126747347.
Acetyl-CoA => Malonyl-CoA. ATP + Acetyl-CoA + HCO3- <=> ADP + Orthophosphate + Malonyl-CoA (R00742, EC 6.4.1.2). Catalysed by acetyl-CoA carboxylase / biotin carboxylase 1: 126748614.
Phosphoenolpyruvate => Pyruvate. Nucleoside triphosphate + Pyruvate <=> NDP + Phosphoenolpyruvate (R02320, EC 2.7.1.40). Catalysed by pyruvate kinase: 126733902, 126735602.
Oxaloacetate <=> Phosphoenolpyruvate. GTP + Oxaloacetate <=> GDP + Phosphoenolpyruvate + CO2 (R00431, EC 4.1.1.32). Catalysed by phosphoenolpyruvate carboxykinase (GTP): 126736670.
Oxaloacetate <=> Phosphoenolpyruvate. ITP + Oxaloacetate <=> IDP + Phosphoenolpyruvate + CO2 (R00726, EC 4.1.1.32). Catalysed by phosphoenolpyruvate carboxykinase (GTP): 126736670.
(S)-Malate <=> Fumarate. (S)-Malate <=> Fumarate + H2O (R01082, EC 4.2.1.2). Catalysed by fumarate hydratase, class II: 126744102.
(S)-Lactate <=> Pyruvate. (S)-Lactate + NAD+ <=> Pyruvate + NADH + H+ (R00703, EC 1.1.1.27). Catalysed by L-lactate dehydrogenase: 126734579, 126736510.
Ethanol <=> Acetaldehyde. Ethanol + NADP+ <=> Acetaldehyde + NADPH + H+ (R00746, EC 1.1.1.2). Catalysed by alcohol dehydrogenase (NADP+): 126736395, 126748758.
Acetaldehyde <=> Acetate. Acetaldehyde + NAD+ + H2O <=> Acetate + NADH + H+ (R00710, EC 1.2.1.3). Catalysed by aldehyde dehydrogenase (NAD+): 126734340, 126746954; aldehyde dehydrogenase family 7 member A1: Aldh7A1 (126736503).
Ethanol <=> Acetaldehyde. Ethanol + NAD+ <=> Acetaldehyde + NADH + H+ (R00754, EC 1.1.1.1). Catalysed by S-(hydroxymethyl)glutathione dehydrogenase / alcohol dehydrogenase: Fdh (126733804).
(R)-S-Lactoylglutathione => (R)-Lactate. (R)-S-Lactoylglutathione + H2O <=> Glutathione + (R)-Lactate (R01736, EC 3.1.2.6). Catalysed by hydroxyacylglutathione hydrolase: 126735833.
(R)-Lactaldehyde <=> Methylglyoxal. (R)-Lactaldehyde + NAD+ <=> Methylglyoxal + NADH + H+ (R02527, EC 1.1.1.79). Catalysed by glyoxylate/hydroxypyruvate reductase: 126737787.
(R)-S-Lactoylglutathione <=> Methylglyoxal. (R)-S-Lactoylglutathione <=> Glutathione + Methylglyoxal (R02530, EC 4.4.1.5). Catalysed by lactoylglutathione lyase: 126735266.

The pathway described above: Pyruvate metabolism - Anthonomus grandis grandis (boll weevil)
KEGG pathway agrg00620
Class: Metabolism > Carbohydrate metabolism

Modules complete in this genome:
Pyruvate oxidation, pyruvate => acetyl-CoA (M00307)
